One carbon pool by folate - Metamycoplasma cloacale
KEGG pathway mclo00670
Organism: Metamycoplasma cloacale (Prokaryotes > Bacteria > Mycoplasmatota > Metamycoplasma)
Derived from the reference map by orthology, which does not show that the pathway is active here.
Class: Metabolism > Metabolism of cofactors and vitamins

[C1-unit interconversion, prokaryotes (module M00140, partly present)]
(1) Tetrahydrofolate <=> 5,10-Methylenetetrahydrofolate. 5,10-Methylenetetrahydrofolate + Glycine + H2O <=> Tetrahydrofolate + L-Serine (R00945, EC 2.1.2.1). Catalysed by glycine hydroxymethyltransferase: glyA (DK849_00410).
(2) 5,10-Methylenetetrahydrofolate <=> 5,10-Methenyltetrahydrofolate. 5,10-Methylenetetrahydrofolate + NADP+ <=> 5,10-Methenyltetrahydrofolate + NADPH (R01220, EC 1.5.1.5). Catalysed by methylenetetrahydrofolate dehydrogenase (NADP+) / methenyltetrahydrofolate cyclohydrolase: DK849_01925.
(3) 5,10-Methenyltetrahydrofolate <=> 10-Formyltetrahydrofolate. 5,10-Methenyltetrahydrofolate + H2O <=> 10-Formyltetrahydrofolate + H+ (R01655, EC 3.5.4.9). Catalysed by methylenetetrahydrofolate dehydrogenase (NADP+) / methenyltetrahydrofolate cyclohydrolase: DK849_01925.
(4) 10-Formyltetrahydrofolate <=> Tetrahydrofolate. Reaction R00943. No gene is listed for this step.

[Further reactions]
  L-Methionine => S-Adenosyl-L-methionine. Orthophosphate + Diphosphate + S-Adenosyl-L-methionine <=> ATP + L-Methionine + H2O (R00177, EC 2.5.1.6). Catalysed by S-adenosylmethionine synthetase: DK849_02720.
